Fe-Mo cofactor biosynthesis in Geobacter pickeringii

Class: Cofactor biosynthesis. Proteins placed by automatic annotation (unreviewed entries).

Other members. Genes: GPICK_05985 (A0A0B5B8T9), GPICK_01060 (A0A0B5BB33), GPICK_11325 (A0A0B5BBF9), GPICK_13020 (A0A0B5BCB2), GPICK_12985 (A0A0B5BI24)
